Vesicle trafficking > ER export trafficking > Coat protein II (COPII) coatomer machinery > coat protein complex
Davidia involucrata, MapMan bin assignment (PLAZA 5.0)

Identifier: 22.1.1.1
Parent bin: Vesicle trafficking > ER export trafficking > Coat protein II (COPII) coatomer machinery
Child terms with annotated genes: Vesicle trafficking > ER export trafficking > Coat protein II (COPII) coatomer machinery > coat protein complex > scaffolding component Sec13 (4); Vesicle trafficking > ER export trafficking > Coat protein II (COPII) coatomer machinery > coat protein complex > scaffolding component Sec31 (2); Vesicle trafficking > ER export trafficking > Coat protein II (COPII) coatomer machinery > coat protein complex > Sec23/24 cargo adaptor subcomplex (9)

Vesicle trafficking > ER export trafficking > Coat protein II (COPII) coatomer machinery > coat protein complex > scaffolding component Sec13 (4):
Dinv30449 Dinv33679 Dinv35007 Dinv37991

Vesicle trafficking > ER export trafficking > Coat protein II (COPII) coatomer machinery > coat protein complex > scaffolding component Sec31 (2):
- Dinv07425
- Dinv43400

Vesicle trafficking > ER export trafficking > Coat protein II (COPII) coatomer machinery > coat protein complex > Sec23/24 cargo adaptor subcomplex (9):
Dinv07558, Dinv07595, Dinv08831, Dinv09468, Dinv14080, Dinv27176, Dinv32170, Dinv43537, Dinv43983
